7,8-dihydroneopterin triphosphate biosynthesis in Neotoma lepida

Class: Cofactor biosynthesis. Proteins placed by automatic annotation (unreviewed entries).

Sub-pathway: 7,8-dihydroneopterin triphosphate from GTP
Step 1 of 1: GTP cyclohydrolase I (EC 3.5.4.16). Genes: A6R68_06240 (A0A1A6GG70)
  GTP + H2O = 7,8-dihydroneopterin 3'-triphosphate + formate + H(+) [RHEA:17473]
